EMBL GEMs Wigglesworthia glossinidia endosymbiont of Glossina brevipalpis: Fatty Acid Metabolism
Organism: Wigglesworthia glossinidia endosymbiont of Glossina brevipalpis
3 reactions.
The model file names no subsystems; reactions are grouped by the subsystem or pathway that their identifiers have in BiGG, VMH, KEGG or MetaCyc, so a group may be only a fragment of its pathway.

- ATP + 9 CoA + 7 FAD + 8 H2O + 8 NAD+ + Octadecenoate (n-C18:1) → 9 Acetyl-CoA + AMP + 7 FADH2 + 8 H+ + 8 NADH + Diphosphate in the cytosol. FAO10, no gene assigned.
- ATP + 8 CoA + 7 FAD + 7 H2O + Hexadecanoate (n-C16:0) + 7 NAD+ → 8 Acetyl-CoA + AMP + 7 FADH2 + 7 H+ + 7 NADH + Diphosphate in the cytosol. Fatty acid oxidation (n-C16:0), no gene assigned.
- ATP + 9 CoA + 8 FAD + 8 H2O + 8 NAD+ + Octadecanoate (n-C18:0) → 9 Acetyl-CoA + AMP + 8 FADH2 + 8 H+ + 8 NADH + Diphosphate in the cytosol. Fatty acid oxidation (octadecanoate), no gene assigned.